L-alanine degradation via dehydrogenase pathway in Brevibacterium rongguiense

Class: Amino-acid degradation. Proteins placed by automatic annotation (unreviewed entries).

Sub-pathway: NH(3) and pyruvate from L-alanine
Step 1 of 1: alanine dehydrogenase (EC 1.4.1.1). Genes: ald (GSY69_03100, A0A6N9H5V6)
  L-alanine + NAD(+) + H2O = pyruvate + NH4(+) + NADH + H(+) [RHEA:18405]
